# Secondary metabolism > phenolics > flavonoid biosynthesis > flavones

Organism: Davidia involucrata
Source: MapMan bin assignment (PLAZA 5.0)

Secondary metabolism > phenolics > flavonoid biosynthesis > flavones > type-I flavone synthase (1):
Dinv34357

Identifier: 9.2.2.4
Parent bin: Secondary metabolism > phenolics > flavonoid biosynthesis
Child terms with annotated genes: Secondary metabolism > phenolics > flavonoid biosynthesis > flavones > type-I flavone synthase (1)
